# Protein modification > cysteine disulfide formation > mitochondrion

Organism: Zea mays
Source: MapMan bin assignment (PLAZA 5.0)

Protein modification > cysteine disulfide formation > mitochondrion > sulfhydryl oxidase (ERV1) (1):
- LOC100281926 (augmenter of liver regeneration)

Protein modification > cysteine disulfide formation > mitochondrion > disulfide carrier protein (MIA40) (2):
- LOC100285749 (coiled-coil-helix-coiled-coil-helix domain-containing protein 4)
- LOC100281449 (coiled-coil-helix-coiled-coil-helix domain-containing protein 4)

Identifier: 18.12.3
Parent bin: Protein modification > cysteine disulfide formation
Child terms with annotated genes: Protein modification > cysteine disulfide formation > mitochondrion > sulfhydryl oxidase (ERV1) (1); Protein modification > cysteine disulfide formation > mitochondrion > disulfide carrier protein (MIA40) (2)
